Phenylalanine metabolism - Thalassovita mediterranea
KEGG pathway tmd00360
Organism: Thalassovita mediterranea (Prokaryotes > Bacteria > Alphaproteobacteria > Thalassovita)
Derived from the reference map by orthology, which does not show that the pathway is active here.
Class: Metabolism > Amino acid metabolism

Reactions:
* trans-Cinnamate => cis-3-(3-Carboxyethenyl)-3,5-cyclohexadiene-1,2-diol. trans-Cinnamate + Oxygen + NADH + H+ <=> cis-3-(3-Carboxyethenyl)-3,5-cyclohexadiene-1,2-diol + NAD+ (R06783, EC 1.14.12.19). Catalysed by 3-phenylpropionate/trans-cinnamate dioxygenase ferredoxin reductase component: KUV46_06410.
* 2-(1,2-Epoxy-1,2-dihydrophenyl)acetyl-CoA <=> 2-Oxepin-2(3H)-ylideneacetyl-CoA (R09837, EC 5.3.3.18). Catalysed by 2-(1,2-epoxy-1,2-dihydrophenyl)acetyl-CoA isomerase: KUV46_14345.
* 3-Oxo-5,6-dehydrosuberyl-CoA => 5-Carboxy-2-pentenoyl-CoA. 3-Oxo-5,6-dehydrosuberyl-CoA + CoA <=> 5-Carboxy-2-pentenoyl-CoA + Acetyl-CoA (R09839, EC 2.3.1.223). Catalysed by 2-(1,2-epoxy-1,2-dihydrophenyl)acetyl-CoA isomerase: KUV46_14345.
* 5-Carboxy-2-pentenoyl-CoA => (3S)-3-Hydroxyadipyl-CoA. 5-Carboxy-2-pentenoyl-CoA + H2O <=> (3S)-3-Hydroxyadipyl-CoA (R06942, EC 4.2.1.17). Catalysed by enoyl-CoA hydratase: KUV46_03700.
* (3S)-3-Hydroxyadipyl-CoA => 3-Oxoadipyl-CoA. (3S)-3-Hydroxyadipyl-CoA + NAD+ <=> 3-Oxoadipyl-CoA + NADH + H+ (R06941, EC 1.1.1.157). Catalysed by 3-hydroxybutyryl-CoA dehydrogenase: KUV46_04935.
* Phenylpropanoate => cis-3-(Carboxy-ethyl)-3,5-cyclo-hexadiene-1,2-diol. Phenylpropanoate + Oxygen + NADH + H+ <=> cis-3-(Carboxy-ethyl)-3,5-cyclo-hexadiene-1,2-diol + NAD+ (R06782, EC 1.14.12.19). Catalysed by 3-phenylpropionate/trans-cinnamate dioxygenase ferredoxin reductase component: KUV46_06410.
* Phenylpyruvate <=> L-Phenylalanine. L-Phenylalanine + 2-Oxoglutarate <=> Phenylpyruvate + L-Glutamate (R00694, EC 2.6.1.1, 2.6.1.9). Catalysed by aspartate aminotransferase: KUV46_04370; histidinol-phosphate aminotransferase: hisC (KUV46_03935).
* Phenylpyruvate => 2-Hydroxyphenylacetate. Phenylpyruvate + Oxygen <=> 2-Hydroxyphenylacetate + CO2 (R01372, EC 1.13.11.27). Catalysed by 4-hydroxyphenylpyruvate dioxygenase: hppD (KUV46_10570).
* D-Phenylalanine <=> Phenylpyruvate. D-Phenylalanine + 2-Oxoglutarate <=> Phenylpyruvate + D-Glutamate (R01582, EC 2.6.1.21). Catalysed by D-alanine transaminase: KUV46_08225.
* 2-Phenylacetamide => Phenylacetic acid. 2-Phenylacetamide + H2O <=> Phenylacetic acid + Ammonia (R02540, EC 3.5.1.4). Catalysed by amidase: KUV46_15215.
* L-Phenylalanine => 2-Phenylacetamide. L-Phenylalanine + Oxygen <=> 2-Phenylacetamide + CO2 (R00698, EC 1.11.1.21). Catalysed by catalase-peroxidase: katG (KUV46_12160).
* L-Phenylalanine => Phenethylamine. L-Phenylalanine <=> Phenethylamine + CO2 (R00699, EC 4.1.1.28). Catalysed by aromatic-L-amino-acid/L-tryptophan decarboxylase: KUV46_14135.
* L-Phenylalanine => L-Tyrosine. Tetrahydrobiopterin + L-Phenylalanine + Oxygen <=> Dihydrobiopterin + L-Tyrosine + H2O (R01795, EC 1.14.16.1). Catalysed by phenylalanine-4-hydroxylase: phhA (KUV46_15295).
